Pathway: Pantothenate and CoA biosynthesis - Mycolicibacter minnesotensis
KEGG pathway mmin00770
Organism: Mycolicibacter minnesotensis (Prokaryotes > Bacteria > Actinomycetota > Mycolicibacter)
Genes are placed on KEGG's reference pathway by orthology. The organism may not use every step.
Class: Metabolism > Metabolism of cofactors and vitamins

Pantothenate biosynthesis, valine/L-aspartate => pantothenate (module M00119, complete in this genome):
Step 1: L-Valine <=> 3-Methyl-2-oxobutanoic acid. L-Valine + 2-Oxoglutarate <=> 3-Methyl-2-oxobutanoic acid + L-Glutamate (R01214, EC 2.6.1.42). Catalysed by branched-chain amino acid aminotransferase: ilvE (MMIN_33030).
Step 2: 3-Methyl-2-oxobutanoic acid => 2-Dehydropantoate. 5,10-Methylenetetrahydrofolate + 3-Methyl-2-oxobutanoic acid + H2O <=> Tetrahydrofolate + 2-Dehydropantoate (R01226, EC 2.1.2.11). Catalysed by 3-methyl-2-oxobutanoate hydroxymethyltransferase: panB (MMIN_32850).
Step 3: 2-Dehydropantoate <=> (R)-Pantoate. (R)-Pantoate + NADP+ <=> 2-Dehydropantoate + NADPH + H+ (R02472, EC 1.1.1.169). Catalysed by 2-dehydropantoate 2-reductase: MMIN_30030.
Step 4: New starting compound: L-Aspartate => beta-Alanine. L-Aspartate <=> beta-Alanine + CO2 (R00489, EC 4.1.1.11). Catalysed by aspartate 1-decarboxylase: panD (MMIN_12840).
Step 5: (R)-Pantoate + beta-Alanine => Pantothenate. ATP + (R)-Pantoate + beta-Alanine <=> AMP + Diphosphate + Pantothenate (R02473, EC 6.3.2.1). Catalysed by pantoate--beta-alanine ligase: panC (MMIN_12850).

Coenzyme A biosynthesis, pantothenate => CoA (module M00120, complete in this genome):
Step 1: Pantothenate => D-4'-Phosphopantothenate. ATP + Pantothenate <=> ADP + D-4'-Phosphopantothenate (R03018, EC 2.7.1.33). Catalysed by type I pantothenate kinase: coaA (MMIN_26830); type III pantothenate kinase: coaX (MMIN_12830).
Step 2: D-4'-Phosphopantothenate => (R)-4'-Phosphopantothenoyl-L-cysteine. CTP + D-4'-Phosphopantothenate + L-Cysteine <=> CMP + Diphosphate + (R)-4'-Phosphopantothenoyl-L-cysteine (R04231, EC 6.3.2.5). Catalysed by phosphopantothenoylcysteine decarboxylase / phosphopantothenate---cysteine ligase: MMIN_00090, coaBC (MMIN_39120); phosphopantothenate---cysteine ligase (CTP): MMIN_00080.
Step 3: (R)-4'-Phosphopantothenoyl-L-cysteine => Pantetheine 4'-phosphate. (R)-4'-Phosphopantothenoyl-L-cysteine <=> Pantetheine 4'-phosphate + CO2 (R03269, EC 4.1.1.36). Catalysed by phosphopantothenoylcysteine decarboxylase / phosphopantothenate---cysteine ligase: MMIN_00090, coaBC.
Step 4: Pantetheine 4'-phosphate <=> Dephospho-CoA. ATP + Pantetheine 4'-phosphate <=> Diphosphate + Dephospho-CoA (R03035, EC 2.7.7.3). Catalysed by pantetheine-phosphate adenylyltransferase: coaD (MMIN_03680).
Step 5: Dephospho-CoA => CoA. ATP + Dephospho-CoA <=> ADP + CoA (R00130, EC 2.7.1.24). Catalysed by dephospho-CoA kinase: coaE (MMIN_34260).

Further reactions:
* 3-Aminopropanal => beta-Alanine. 3-Aminopropanal + NAD+ + H2O <=> beta-Alanine + NADH + H+ (R00904, EC 1.2.1.3). Catalysed by aldehyde dehydrogenase (NAD+): MMIN_04620, MMIN_06820, MMIN_10560, aldA (MMIN_11300), MMIN_19340.
* Pantetheine 4'-phosphate <=> Dephospho-CoA. Dephospho-CoA + H2O <=> Pantetheine 4'-phosphate + AMP (R03036, EC 3.6.1.9). Catalysed by nucleoside triphosphate diphosphatase: mazG (MMIN_26220).
* CoA + Apo-[acyl-carrier protein] => Acyl-carrier protein + Adenosine 3',5'-bisphosphate. CoA + Apo-[acyl-carrier protein] <=> Adenosine 3',5'-bisphosphate + Acyl-carrier protein (R01625, EC 2.7.8.7). Catalysed by holo-[acyl-carrier protein] synthase: acpS (MMIN_29480).
* Pyruvate => (S)-2-Acetolactate. (S)-2-Acetolactate + CO2 <=> 2 Pyruvate (R00226, EC 2.2.1.6). Catalysed by acetolactate synthase I/II/III large subunit: ilvB_1 (MMIN_04210), MMIN_22940, ilvB_2 (MMIN_32280); acetolactate synthase I/III small subunit: ilvH (MMIN_04200).
* (S)-2-Acetolactate => (R)-2,3-Dihydroxy-3-methylbutanoate. (R)-2,3-Dihydroxy-3-methylbutanoate + NADP+ <=> (S)-2-Acetolactate + NADPH + H+ (R04439, EC 1.1.1.86). Catalysed by ketol-acid reductoisomerase: ilvC (MMIN_04190).
* (R)-2,3-Dihydroxy-3-methylbutanoate => 3-Methyl-2-oxobutanoic acid. (R)-2,3-Dihydroxy-3-methylbutanoate <=> 3-Methyl-2-oxobutanoic acid + H2O (R04441, EC 4.2.1.9). Catalysed by dihydroxy-acid dehydratase: ilvD (MMIN_19030).
* Pantetheine => Pantetheine 4'-phosphate. ATP + Pantetheine <=> ADP + Pantetheine 4'-phosphate (R02971, EC 2.7.1.33). Catalysed by type I pantothenate kinase: coaA; type III pantothenate kinase: coaX.
* N-((R)-Pantothenoyl)-L-cysteine => (R)-4'-Phosphopantothenoyl-L-cysteine. ATP + N-((R)-Pantothenoyl)-L-cysteine <=> ADP + (R)-4'-Phosphopantothenoyl-L-cysteine (R04391, EC 2.7.1.33). Catalysed by type I pantothenate kinase: coaA; type III pantothenate kinase: coaX.

Modules complete in this genome:
* Valine/isoleucine biosynthesis, pyruvate => valine / 2-oxobutanoate => isoleucine (M00019)
* Pantothenate biosynthesis, valine/L-aspartate => pantothenate (M00119)
* Coenzyme A biosynthesis, pantothenate => CoA (M00120)
